One subsystem of EMBL GEMs Lysinibacillus sinduriensis BLB 1 JCM 15800, a genome-scale metabolic model of Lysinibacillus sinduriensis BLB 1 JCM 15800: 3 reactions and 9 genes.
The model file names no subsystems; reactions are grouped by the subsystem or pathway that their identifiers have in BiGG, VMH, KEGG or MetaCyc, so a group may be only a fragment of its pathway.

1. Acyl-CoA dehydrogenase (butanoyl-CoA), EC 1.3.99.2
   Crotonoyl-CoA + H+ + Nicotinamide adenine dinucleotide - reduced → Butanoyl-CoA + Nicotinamide adenine dinucleotide  (cytosol)
   Genes: WP_036200069.1 or WP_036200080.1 or WP_036200081.1 or WP_036200345.1 or WP_036201275.1 or WP_036201279.1

2. Acyl-CoA dehydrogenase (hexanoyl-CoA), EC 1.3.1.44
   H+ + Trans-Hex-2-enoyl-CoA + Nicotinamide adenine dinucleotide - reduced → Hexanoyl-CoA (n-C6:0CoA) + Nicotinamide adenine dinucleotide  (cytosol)
   Genes: WP_036200080.1 or WP_036200081.1 or WP_036201275.1

3. Fatty acid  CoA ligase  tetradecanoate
   ATP + Coenzyme A + Tetradecanoate (n-C14:0) → AMP + Diphosphate + Tetradecanoyl-CoA (n-C14:0CoA)  (cytosol)
   Genes: WP_036198744.1 or WP_036200331.1 or WP_036200417.1

Genes: WP_036200069.1, WP_036200080.1, WP_036200081.1, WP_036200345.1, WP_036201275.1, WP_036201279.1, WP_036198744.1, WP_036200331.1, WP_036200417.1

Subsystem: Fatty Acid Degradation